5-phospho-alpha-D-ribose 1-diphosphate biosynthesis in Desulforhopalus singaporensis

Class: Metabolic intermediate biosynthesis. Proteins placed by automatic annotation (unreviewed entries).

Sub-pathway: 5-phospho-alpha-D-ribose 1-diphosphate from D-ribose 5-phosphate (route I)
Step 1 of 1: ribose-phosphate diphosphokinase (EC 2.7.6.1). Genes: prs (SAMN05660330_01171, A0A1H0MSM8)
  D-ribose 5-phosphate + ATP = 5-phospho-alpha-D-ribose 1-diphosphate + AMP + H(+) [RHEA:15609]
